Sulfur metabolism in Pedobacter cryoconitis PAMC 27485
Subsystem of EMBL GEMs Pedobacter cryoconitis PAMC 27485, a genome-scale metabolic model of Pedobacter cryoconitis PAMC 27485. It holds 6 reactions and 4 genes.
The model file names no subsystems; reactions are grouped by the subsystem or pathway that their identifiers have in BiGG, VMH, KEGG or MetaCyc, so a group may be only a fragment of its pathway.

- Adenosine 5'-phosphosulfate + Reduced thioredoxin => AMP + 2 H+ + Sulfite + Oxidized thioredoxin in the cytosol. Adenosine 5'-phosphosulfate reductase; (EC 1.8.4.10), encoded by WP_068401226.1.
- 5 H+ + 3 NADPH + Sulfite => 3 H2O + Hydrogen sulfide + 3 NADP+ in the cytosol. Sulfite reductase (NADPH2) (EC 1.8.1.2), encoded by WP_068401235.1 and WP_068406540.1.
- 2 Reduced glutathione + Thiosulfate <=> Oxidized glutathione + Hydrogen sulfide + Sulfite in the cytosol. Thiosulfate Reductase (EC 2.8.1.3), no gene assigned.
- Reduced FMN + O2 + Taurine => Aminoacetaldehyde + FMN + H+ + H2O + Sulfite in the cytosol. FMNH2 dependent monooxygenase, no gene assigned.
- Aminoacetaldehyde + H2O + NAD+ => Glycine + 2 H+ + NADH in the cytosol. Aminoacetaldehyde oxidation, encoded by WP_068403298.1.
- 3 H2O + 3 NADP+ + Methanethiol <=> 4 H+ + Methanesulfonate + 3 NADPH in the cytosol. Metanesulfonate reductase  NADPH2 (EC 1.8.2.2), no gene assigned.